A KEGG organism pathway
Organism: Pseudoalteromonas translucida KMM 520 (Prokaryotes > Bacteria > other Gammaproteobacteria > Pseudoalteromonas)
Projected from a reference pathway through KEGG orthologs, so not all of it need apply to this organism.

Genes:
- mfd (PTRA_a2272): transcription-repair coupling factor (superfamily II helicase) [K03723; EC 5.6.2.4]
- uvrA (PTRA_a3241): excinuclease ABC subunit [K03701]
- uvrA (PTRA_b0573): excinuclease ABC subunit [K03701]
- uvrB (PTRA_a1298): excinuclease ABC subunit [K03702]
- uvrC (PTRA_a2348): excinuclease ABC subunit [K03703]

Name of this pathway: Nucleotide excision repair - Pseudoalteromonas translucida KMM 520
KEGG pathway ptn03420
Class: Genetic Information Processing > Replication and repair

Nucleotide excision repair (NER) is a mechanism to recognize and repair bulky DNA damage caused by compounds, environmental carcinogens, and exposure to UV-light. In humans hereditary defects in the NER pathway are linked to at least three diseases: xeroderma pigmentosum (XP), Cockayne syndrome (CS), and trichothiodystrophy (TTD). The repair of damaged DNA involves at least 30 polypeptides within two different sub-pathways of NER known as transcription-coupled repair (TCR-NER) and global genome repair (GGR-NER). TCR refers to the expedited repair of lesions located in the actively transcribed strand of genes by RNA polymerase II (RNAP II). In GGR-NER the first step of damage recognition involves XPC-hHR23B complex together with XPE complex (in prokaryotes, uvrAB complex). The following steps of GGR-NER and TCR-NER are similar.
